Lipid metabolism > lipid degradation > sphingolipid degradation > ceramidase activities
Tripterygium wilfordii, MapMan bin assignment (PLAZA 5.0)

Identifier: 5.7.5.2
Parent bin: Lipid metabolism > lipid degradation > sphingolipid degradation
Child terms with annotated genes: Lipid metabolism > lipid degradation > sphingolipid degradation > ceramidase activities > neutral ceramidase (NCER) (4); Lipid metabolism > lipid degradation > sphingolipid degradation > ceramidase activities > alkaline ceramidase (ACER) (2); Lipid metabolism > lipid degradation > sphingolipid degradation > ceramidase activities > alkaline ceramidase (TOD1) (2)

Lipid metabolism > lipid degradation > sphingolipid degradation > ceramidase activities > neutral ceramidase (NCER) (4):
TWI53G0807, TWI79G0276, TWI75G0565, TWI56G1341

Lipid metabolism > lipid degradation > sphingolipid degradation > ceramidase activities > alkaline ceramidase (ACER) (2):
TWI38G1086, TWI38G1244

Lipid metabolism > lipid degradation > sphingolipid degradation > ceramidase activities > alkaline ceramidase (TOD1) (2):
- TWI09G0924
- TWI73G0839
